Organism: Solanum tuberosum
Source: MapMan bin assignment (PLAZA 5.0)

Genes assigned to this bin (5):
- LOC102588825 (50S ribosomal protein L7/L12)
- LOC102596272 (50S ribosomal protein L7/L12-like)
- LOC102598332 (50S ribosomal protein L7/L12)
- LOC102579278 (50S ribosomal protein L7/L12)
- LOC102591755 (50S ribosomal protein L7/L12-like)

MapMan bin: Protein biosynthesis > organelle machinery > mitochondrial ribosome > large ribosomal subunit proteome > component mtRPL7/L12
Identifier: 17.7.1.1.8
Parent bin: Protein biosynthesis > organelle machinery > mitochondrial ribosome > large ribosomal subunit proteome
